Adenosylcobalamin biosynthesis in Mucilaginibacter mali

Class: Cofactor biosynthesis. Proteins placed by automatic annotation (unreviewed entries).

Sub-pathway: adenosylcobalamin from cob(II)yrinate a,c-diamide
Step 2 of 7: corrinoid adenosyltransferase (EC 2.5.1.17). Genes: HQ865_02890 (A0A7D4Q147)
  2 cob(II)yrinate a,c diamide + reduced [electron-transfer flavoprotein] + 2 ATP = 2 adenosylcob(III)yrinate a,c-diamide + 2 triphosphate + oxidized [electron-transfer flavoprotein] + 3 H(+) [RHEA:11528]
  2 cob(II)alamin + reduced [electron-transfer flavoprotein] + 2 ATP = 2 adenosylcob(III)alamin + 2 triphosphate + oxidized [electron-transfer flavoprotein] + 3 H(+) [RHEA:28671]
